KDO(2)-lipid A biosynthesis in Candidatus Doolittlea endobia

Class: Glycolipid biosynthesis. Proteins placed by automatic annotation (unreviewed entries).

Sub-pathway: KDO(2)-lipid A from CMP-3-deoxy-D-manno-octulosonate and lipid IV(A)
Step 3 of 4: Kdo2-lipid IVA acyltransferase (EC 2.3.1.241). Genes: htrB (MHIR_DE00602, A0A143WSZ5)
  an alpha-Kdo-(2->4)-alpha-Kdo-(2->6)-lipid IVA + a fatty acyl-[ACP] = an alpha-Kdo-(2->4)-alpha-Kdo-(2->6)-(acyl)-lipid IVA + holo-[ACP] [RHEA:69396]

Not placed at a step:
Other members. Genes: acpP (MHIR_DE00220, A0A143WS79)
